Organism: [Clostridium] methylpentosum DSM 5476. Proteins placed by automatic annotation (unreviewed entries).

Sub-pathway: chorismate from D-erythrose 4-phosphate and phosphoenolpyruvate
Step 1 of 7: 3-deoxy-7-phosphoheptulonate synthase (EC 2.5.1.54). Genes: CLOSTMETH_03441 (C0EHU6)
  D-erythrose 4-phosphate + phosphoenolpyruvate + H2O = 7-phospho-2-dehydro-3-deoxy-D-arabino-heptonate + phosphate [RHEA:14717]
Step 2 of 7: 3-dehydroquinate synthase (EC 4.2.3.4). Genes: aroB (CLOSTMETH_02791, C0EFZ9)
  7-phospho-2-dehydro-3-deoxy-D-arabino-heptonate = 3-dehydroquinate + phosphate [RHEA:21968]
Step 3 of 7: 3-dehydroquinate dehydratase (EC 4.2.1.10). Genes: aroQ (CLOSTMETH_03183, C0EHE6)
  3-dehydroquinate = 3-dehydroshikimate + H2O [RHEA:21096]
Step 4 of 7: shikimate dehydrogenase (NADP(+)) (EC 1.1.1.25). Genes: aroE (CLOSTMETH_00730, C0EA76)
  shikimate + NADP(+) = 3-dehydroshikimate + NADPH + H(+) [RHEA:17737]
Step 5 of 7: shikimate kinase (EC 2.7.1.71). Genes: aroK (CLOSTMETH_00729, C0EA75)
  shikimate + ATP = 3-phosphoshikimate + ADP + H(+) [RHEA:13121]
Step 6 of 7: 3-phosphoshikimate 1-carboxyvinyltransferase (EC 2.5.1.19). Genes: aroA (CLOSTMETH_02792, C0EG00)
  3-phosphoshikimate + phosphoenolpyruvate = 5-O-(1-carboxyvinyl)-3-phosphoshikimate + phosphate [RHEA:21256]
Step 7 of 7: chorismate synthase (EC 4.2.3.5). Genes: aroC (CLOSTMETH_02793, C0EG01)
  5-O-(1-carboxyvinyl)-3-phosphoshikimate = chorismate + phosphate [RHEA:21020]

Pathway: chorismate biosynthesis (metabolic intermediate biosynthesis) in [Clostridium] methylpentosum DSM 5476.
